Path2Models BMID000000140508: D-Glutamine and D-glutamate metabolism
Organism: Methylobacterium extorquens (strain ATCC 14718 / DSM 1338 / AM1)
7 reactions and 20 genes.
The model assigns no subsystems; reactions are grouped by the KEGG pathway of their KEGG reaction, so a group may be only a fragment of its pathway. Arrows are two-way because the pipeline did not curate directions.

- H2O + L-glutamine zwitterion <=> NH4(+) + L-glutamate in the intracellular. L-Glutamine amidohydrolase (EC 1.4.1.13, 1.4.7.1, 3.5.1.2, 3.5.1.38, 4.3.3.6, 6.3.5.4, 6.3.5.5), encoded by Mex_1p2377 or Mex_1p1553 or Mex_1p2378 or Mex_1p2379 or Mex_1p4098 or MetaCyc_GBY6_423_MONOMER or MetaCyc_GBY6_840_MONOMER or MetaCyc_GBY6_2244_MONOMER or MetaCyc_GBY6_3313_MONOMER or MetaCyc_GBY6_3314_MONOMER or MetaCyc_GBY6_5052_MONOMER.
- L-glutamate <=> D-glutamate in the intracellular. glutamate racemase (EC 5.1.1.3), encoded by Mex_1p3428 or MetaCyc_GBY6_3264_MONOMER.
- H(+) + ADP + phosphate + UDP-N-acetylmuramoyl-L-alanyl-D-glutamate(4-) <=> UDP-N-acetylmuramoyl-L-alaninate(3-) + ATP + D-glutamate in the intracellular. UDP-N-acetylmuramoyl-L-alanine:D-glutamate ligase(ADP-forming) (EC 6.3.2.9), encoded by Mex_1p5084 or MetaCyc_GBY6_4810_MONOMER.
- NH4(+) + D-glutamate <=> D-glutamine + H2O in the intracellular. D-Glutamine amidohydrolase (EC 3.5.1.2, 3.5.1.35, 3.5.1.38), encoded by Mex_1p2377.
- H(+) + UDP-N-acetylmuramoyl-L-alaninate(3-) + ADP + phosphate <=> ATP + L-alanine zwitterion + UDP-N-acetyl-alpha-D-muramate in the intracellular. UDP-N-acetylmuramate:L-alanine ligase (ADP-forming) (EC 6.3.2.8), encoded by Mex_1p3148 or MetaCyc_GBY6_2991_MONOMER.
- H2O + NAD(+) + L-glutamate <=> H(+) + NADH(2-) + NH4(+) + 2-oxoglutarate in the intracellular. L-glutamate:NAD+ oxidoreductase (deaminating) (EC 1.4.1.2, 1.4.1.3, 1.4.1.4), encoded by Mex_1p2053 or Mex_1p3477 or Mex_1p3478.
- H2O + NADP(+) + L-glutamate <=> H(+) + NH4(+) + 2-oxoglutarate + NADPH in the intracellular. L-Glutamate:NADP+ oxidoreductase (deaminating) (EC 1.4.1.13, 1.4.1.2, 1.4.1.3, 1.4.1.4), encoded by Mex_1p2053 or Mex_1p3477 or Mex_1p3478 or MetaCyc_GBY6_3313_MONOMER or MetaCyc_GBY6_3314_MONOMER.

Genes: Mex_1p2377, Mex_1p1553, Mex_1p2378, Mex_1p2379, Mex_1p4098, MetaCyc_GBY6_423_MONOMER, MetaCyc_GBY6_840_MONOMER, MetaCyc_GBY6_2244_MONOMER, MetaCyc_GBY6_3313_MONOMER, MetaCyc_GBY6_3314_MONOMER, MetaCyc_GBY6_5052_MONOMER, Mex_1p3148, MetaCyc_GBY6_2991_MONOMER, Mex_1p5084, MetaCyc_GBY6_4810_MONOMER, Mex_1p3428, MetaCyc_GBY6_3264_MONOMER, Mex_1p2053, Mex_1p3477, Mex_1p3478